Pathway: Histidine metabolism - Tepidibacter aestuarii
KEGG pathway teb00340
Organism: Tepidibacter aestuarii (Prokaryotes > Bacteria > Clostridia > Tepidibacter)
Derived from the reference map by orthology, which does not show that the pathway is active here.
Class: Metabolism > Amino acid metabolism

Histidine biosynthesis, PRPP => histidine (module M00026, complete in this genome):
(1) 5-Phospho-alpha-D-ribose 1-diphosphate <=> 1-(5-Phospho-D-ribosyl)-ATP. 1-(5-Phospho-D-ribosyl)-ATP + Diphosphate <=> ATP + 5-Phospho-alpha-D-ribose 1-diphosphate (R01071, EC 2.4.2.17). Catalysed by ATP phosphoribosyltransferase: hisG (T8CH_1193); ATP phosphoribosyltransferase regulatory subunit: T8CH_1192.
(2) 1-(5-Phospho-D-ribosyl)-ATP => Phosphoribosyl-AMP. 1-(5-Phospho-D-ribosyl)-ATP + H2O <=> Phosphoribosyl-AMP + Diphosphate (R04035, EC 3.6.1.31). Catalysed by phosphoribosyl-AMP cyclohydrolase / phosphoribosyl-ATP pyrophosphohydrolase: hisIE (T8CH_1200).
(3) Phosphoribosyl-AMP => 5-(5-Phospho-D-ribosylaminoformimino)-1-(5-phosphoribosyl)-imidazole-4-carboxamide. Phosphoribosyl-AMP + H2O <=> 5-(5-Phospho-D-ribosylaminoformimino)-1-(5-phosphoribosyl)-imidazole-4-carboxamide (R04037, EC 3.5.4.19). Catalysed by phosphoribosyl-AMP cyclohydrolase / phosphoribosyl-ATP pyrophosphohydrolase: hisIE.
(4) 5-(5-Phospho-D-ribosylaminoformimino)-1-(5-phosphoribosyl)-imidazole-4-carboxamide <=> N-(5'-Phospho-D-1'-ribulosylformimino)-5-amino-1-(5''-phospho-D-ribosyl)-4-imidazolecarboxamide (R04640, EC 5.3.1.16). Catalysed by phosphoribosylformimino-5-aminoimidazole carboxamide ribotide isomerase: hisA (T8CH_1198).
(5) N-(5'-Phospho-D-1'-ribulosylformimino)-5-amino-1-(5''-phospho-D-ribosyl)-4-imidazolecarboxamide => D-erythro-1-(Imidazol-4-yl)glycerol 3-phosphate. N-(5'-Phospho-D-1'-ribulosylformimino)-5-amino-1-(5''-phospho-D-ribosyl)-4-imidazolecarboxamide + L-Glutamine <=> D-erythro-1-(Imidazol-4-yl)glycerol 3-phosphate + 1-(5'-Phosphoribosyl)-5-amino-4-imidazolecarboxamide + L-Glutamate (R04558, EC 4.3.2.10). Catalysed by imidazole glycerol-phosphate synthase subunit HisF: hisF (T8CH_1199); imidazole glycerol-phosphate synthase subunit HisH: hisH (T8CH_1197).
(6) D-erythro-1-(Imidazol-4-yl)glycerol 3-phosphate => 3-(Imidazol-4-yl)-2-oxopropyl phosphate. D-erythro-1-(Imidazol-4-yl)glycerol 3-phosphate <=> 3-(Imidazol-4-yl)-2-oxopropyl phosphate + H2O (R03457, EC 4.2.1.19). Catalysed by imidazoleglycerol-phosphate dehydratase: hisB (T8CH_1196).
(7) 3-(Imidazol-4-yl)-2-oxopropyl phosphate <=> L-Histidinol phosphate. L-Histidinol phosphate + 2-Oxoglutarate <=> 3-(Imidazol-4-yl)-2-oxopropyl phosphate + L-Glutamate (R03243, EC 2.6.1.9). Catalysed by histidinol-phosphate aminotransferase: hisC (T8CH_1195), hisC (T8CH_2005), hisC (T8CH_3017).
(8) L-Histidinol phosphate => L-Histidinol. L-Histidinol phosphate + H2O <=> L-Histidinol + Orthophosphate (R03013, EC 3.1.3.15). Catalysed by histidinol-phosphatase (PHP family): T8CH_1201, T8CH_2120, T8CH_2724.
(9) L-Histidinol => L-Histidinal. L-Histidinol + NAD+ <=> L-Histidinal + NADH + H+ (R03012, EC 1.1.1.23). Catalysed by histidinol dehydrogenase: hisD (T8CH_1194).
(10) L-Histidinal => L-Histidine. L-Histidinal + H2O + NAD+ <=> L-Histidine + NADH + H+ (R01163, EC 1.1.1.23). Catalysed by histidinol dehydrogenase: hisD.

Histidine degradation, histidine => N-formiminoglutamate => glutamate (module M00045, complete in this genome):
(1) L-Histidine => Urocanate. L-Histidine <=> Urocanate + Ammonia (R01168, EC 4.3.1.3). Catalysed by histidine ammonia-lyase: hutH (T8CH_2488), hutH (T8CH_3574).
(2) Urocanate => 4-Imidazolone-5-propanoate. 4-Imidazolone-5-propanoate <=> Urocanate + H2O (R02914, EC 4.2.1.49). Catalysed by urocanate hydratase: hutU (T8CH_2477).
(3) 4-Imidazolone-5-propanoate => N-Formimino-L-glutamate. 4-Imidazolone-5-propanoate + H2O <=> N-Formimino-L-glutamate (R02288, EC 3.5.2.7). Catalysed by imidazolonepropionase: hutI (T8CH_2475).
(4) N-Formimino-L-glutamate => N-Formyl-L-glutamate. Reaction R02286. No gene is listed for this step.
(5) N-Formyl-L-glutamate => L-Glutamate. Reaction R00525. No gene is listed for this step.
  Alternative to steps 4-5: N-Formimino-L-glutamate <=> L-Glutamate. 5-Formiminotetrahydrofolate + L-Glutamate <=> Tetrahydrofolate + N-Formimino-L-glutamate (R02287, EC 2.1.2.5). Catalysed by glutamate formiminotransferase / 5-formyltetrahydrofolate cyclo-ligase: T8CH_2476.

Further reactions:
  N-Methylhistamine => Methylimidazole acetaldehyde. N-Methylhistamine + H2O + Oxygen <=> Methylimidazole acetaldehyde + Ammonia + Hydrogen peroxide (R04674, EC 1.4.3.4). Catalysed by monoamine oxidase: T8CH_0713.
  Urocanate => Dihydrourocanate. Dihydrourocanate + Acceptor <=> Urocanate + Reduced acceptor (R10330, EC 1.3.99.33). Catalysed by urocanate reductase: urdA (T8CH_0717).

Modules complete in this genome:
  Histidine biosynthesis, PRPP => histidine (M00026)
  Histidine degradation, histidine => N-formiminoglutamate => glutamate (M00045)
